OGLUM04G28860 targets (part 3 of 7)
Oryza glumaepatula, PlantRegMap

Method: promoter scan with the factor's binding motif, no further support

Genes with the motif in their promoter, continued:
OGLUM03G07400, OGLUM03G07420, OGLUM03G07430, OGLUM03G07450, OGLUM03G07480, OGLUM03G07490, OGLUM03G07500, OGLUM03G07520, OGLUM03G07540, OGLUM03G07560, OGLUM03G07580, OGLUM03G07600, OGLUM03G07610, OGLUM03G07620, OGLUM03G07630, OGLUM03G07650, OGLUM03G07660, OGLUM03G07730, OGLUM03G07760, OGLUM03G07780, OGLUM03G07810, OGLUM03G07830, OGLUM03G07840, OGLUM03G07890, OGLUM03G07910,
OGLUM03G07920, OGLUM03G07930, OGLUM03G07940, OGLUM03G07950, OGLUM03G08010, OGLUM03G08020, OGLUM03G08030, OGLUM03G08040, OGLUM03G08080, OGLUM03G08100, OGLUM03G08130, OGLUM03G08140, OGLUM03G08150, OGLUM03G08200, OGLUM03G08210, OGLUM03G08260, OGLUM03G08370, OGLUM03G08390, OGLUM03G08410, OGLUM03G08430, OGLUM03G08440, OGLUM03G08480, OGLUM03G08520, OGLUM03G08530, OGLUM03G08540,
OGLUM03G08550, OGLUM03G08620, OGLUM03G08630, OGLUM03G08640, OGLUM03G08690, OGLUM03G08740, OGLUM03G08770, OGLUM03G08780, OGLUM03G08830, OGLUM03G08850, OGLUM03G08890, OGLUM03G08900, OGLUM03G08910, OGLUM03G09060, OGLUM03G09070, OGLUM03G09120, OGLUM03G09130, OGLUM03G09190, OGLUM03G09210, OGLUM03G09230, OGLUM03G09260, OGLUM03G09350, OGLUM03G09360, OGLUM03G09400, OGLUM03G09430,
OGLUM03G09550, OGLUM03G09560, OGLUM03G09570, OGLUM03G09610, OGLUM03G09660, OGLUM03G09750, OGLUM03G09770, OGLUM03G09840, OGLUM03G09850, OGLUM03G09870, OGLUM03G09880, OGLUM03G09900, OGLUM03G09910, OGLUM03G09920, OGLUM03G09930, OGLUM03G09960, OGLUM03G09970, OGLUM03G10010, OGLUM03G10070, OGLUM03G10100, OGLUM03G10120, OGLUM03G10130, OGLUM03G10140, OGLUM03G10170, OGLUM03G10180,
OGLUM03G10190, OGLUM03G10250, OGLUM03G10260, OGLUM03G10320, OGLUM03G10330, OGLUM03G10340, OGLUM03G10690, OGLUM03G10710, OGLUM03G10770, OGLUM03G10780, OGLUM03G10790, OGLUM03G10830, OGLUM03G10840, OGLUM03G10850, OGLUM03G10880, OGLUM03G10890, OGLUM03G10900, OGLUM03G11000, OGLUM03G11010, OGLUM03G11020, OGLUM03G11030, OGLUM03G11070, OGLUM03G11120, OGLUM03G11140, OGLUM03G11170,
OGLUM03G11190, OGLUM03G11200, OGLUM03G11270, OGLUM03G11330, OGLUM03G11340, OGLUM03G11360, OGLUM03G11380, OGLUM03G11430, OGLUM03G11470, OGLUM03G11510, OGLUM03G11540, OGLUM03G11580, OGLUM03G11690, OGLUM03G11710, OGLUM03G11850, OGLUM03G11900, OGLUM03G11910, OGLUM03G11930, OGLUM03G11940, OGLUM03G11980, OGLUM03G12000, OGLUM03G12010, OGLUM03G12110, OGLUM03G12240, OGLUM03G12250,
OGLUM03G12280, OGLUM03G12300, OGLUM03G12350, OGLUM03G12390, OGLUM03G12430, OGLUM03G12450, OGLUM03G12500, OGLUM03G12550, OGLUM03G12560, OGLUM03G12620, OGLUM03G12640, OGLUM03G12650, OGLUM03G12660, OGLUM03G12700, OGLUM03G12730, OGLUM03G12740, OGLUM03G12790, OGLUM03G12840, OGLUM03G12850, OGLUM03G12860, OGLUM03G12880, OGLUM03G12900, OGLUM03G12910, OGLUM03G12950, OGLUM03G12960,
OGLUM03G12990, OGLUM03G13000, OGLUM03G13050, OGLUM03G13080, OGLUM03G13090, OGLUM03G13140, OGLUM03G13170, OGLUM03G13180, OGLUM03G13190, OGLUM03G13200, OGLUM03G13240, OGLUM03G13250, OGLUM03G13280, OGLUM03G13300, OGLUM03G13330, OGLUM03G13350, OGLUM03G13370, OGLUM03G13380, OGLUM03G13400, OGLUM03G13450, OGLUM03G13460, OGLUM03G13510, OGLUM03G13540, OGLUM03G13560, OGLUM03G13570,
OGLUM03G13590, OGLUM03G13660, OGLUM03G13680, OGLUM03G13690, OGLUM03G13720, OGLUM03G13730, OGLUM03G13740, OGLUM03G13750, OGLUM03G13760, OGLUM03G13770, OGLUM03G13780, OGLUM03G13800, OGLUM03G13810, OGLUM03G13820, OGLUM03G13850, OGLUM03G13860, OGLUM03G13930, OGLUM03G13940, OGLUM03G13950, OGLUM03G13960, OGLUM03G13970, OGLUM03G13980, OGLUM03G14000, OGLUM03G14010, OGLUM03G14020,
OGLUM03G14070, OGLUM03G14100, OGLUM03G14110, OGLUM03G14170, OGLUM03G14200, OGLUM03G14220, OGLUM03G14260, OGLUM03G14270, OGLUM03G14280, OGLUM03G14290, OGLUM03G14300, OGLUM03G14310, OGLUM03G14330, OGLUM03G14340, OGLUM03G14400, OGLUM03G14430, OGLUM03G14450, OGLUM03G14470, OGLUM03G14530, OGLUM03G14600, OGLUM03G14610, OGLUM03G14680, OGLUM03G14700, OGLUM03G14710, OGLUM03G14720,
OGLUM03G14760, OGLUM03G14770, OGLUM03G14790, OGLUM03G14840, OGLUM03G14870, OGLUM03G14890, OGLUM03G14930, OGLUM03G14940, OGLUM03G14970, OGLUM03G15030, OGLUM03G15070, OGLUM03G15080, OGLUM03G15090, OGLUM03G15130, OGLUM03G15150, OGLUM03G15230, OGLUM03G15270, OGLUM03G15300, OGLUM03G15390, OGLUM03G15400, OGLUM03G15450, OGLUM03G15480, OGLUM03G15500, OGLUM03G15530, OGLUM03G15540,
OGLUM03G15570, OGLUM03G15620, OGLUM03G15670, OGLUM03G15690, OGLUM03G15700, OGLUM03G15710, OGLUM03G15790, OGLUM03G15800, OGLUM03G15820, OGLUM03G15980, OGLUM03G15990, OGLUM03G16050, OGLUM03G16080, OGLUM03G16090, OGLUM03G16200, OGLUM03G16210, OGLUM03G16240, OGLUM03G16270, OGLUM03G16280, OGLUM03G16320, OGLUM03G16330, OGLUM03G16440, OGLUM03G16460, OGLUM03G16470, OGLUM03G16490,
OGLUM03G16520, OGLUM03G16530, OGLUM03G16570, OGLUM03G16600, OGLUM03G16620, OGLUM03G16640, OGLUM03G16690, OGLUM03G16770, OGLUM03G16950, OGLUM03G16960, OGLUM03G16990, OGLUM03G17000, OGLUM03G17010, OGLUM03G17020, OGLUM03G17030, OGLUM03G17050, OGLUM03G17110, OGLUM03G17150, OGLUM03G17160, OGLUM03G17170, OGLUM03G17220, OGLUM03G17230, OGLUM03G17240, OGLUM03G17330, OGLUM03G17350,
OGLUM03G17370, OGLUM03G17390, OGLUM03G17400, OGLUM03G17420, OGLUM03G17430, OGLUM03G17450, OGLUM03G17460, OGLUM03G17470, OGLUM03G17510, OGLUM03G17520, OGLUM03G17530, OGLUM03G17540, OGLUM03G17550, OGLUM03G17570, OGLUM03G17580, OGLUM03G17600, OGLUM03G17620, OGLUM03G17640, OGLUM03G17650, OGLUM03G17710, OGLUM03G17730, OGLUM03G17740, OGLUM03G17760, OGLUM03G17780, OGLUM03G17800,
OGLUM03G17810, OGLUM03G17820, OGLUM03G17840, OGLUM03G17860, OGLUM03G17920, OGLUM03G17980, OGLUM03G17990, OGLUM03G18000, OGLUM03G18010, OGLUM03G18020, OGLUM03G18030, OGLUM03G18070, OGLUM03G18090, OGLUM03G18120, OGLUM03G18130, OGLUM03G18160, OGLUM03G18170, OGLUM03G18190, OGLUM03G18260, OGLUM03G18270, OGLUM03G18280, OGLUM03G18300, OGLUM03G18320, OGLUM03G18330, OGLUM03G18340,
OGLUM03G18370, OGLUM03G18380, OGLUM03G18400, OGLUM03G18440, OGLUM03G18450, OGLUM03G18460, OGLUM03G18480, OGLUM03G18490, OGLUM03G18510, OGLUM03G18530, OGLUM03G18540, OGLUM03G18550, OGLUM03G18570, OGLUM03G18600, OGLUM03G18610, OGLUM03G18620, OGLUM03G18650, OGLUM03G18670, OGLUM03G18690, OGLUM03G18700, OGLUM03G18730, OGLUM03G18740, OGLUM03G18780, OGLUM03G18810, OGLUM03G18850,
OGLUM03G18870, OGLUM03G18910, OGLUM03G18940, OGLUM03G18950, OGLUM03G18960, OGLUM03G18980, OGLUM03G19030, OGLUM03G19040, OGLUM03G19050, OGLUM03G19090, OGLUM03G19120, OGLUM03G19130, OGLUM03G19170, OGLUM03G19190, OGLUM03G19200, OGLUM03G19210, OGLUM03G19220, OGLUM03G19240, OGLUM03G19250, OGLUM03G19310, OGLUM03G19330, OGLUM03G19340, OGLUM03G19350, OGLUM03G19380, OGLUM03G19400,
OGLUM03G19420, OGLUM03G19460, OGLUM03G19470, OGLUM03G19480, OGLUM03G19490, OGLUM03G19570, OGLUM03G19580, OGLUM03G19590, OGLUM03G19600, OGLUM03G19610, OGLUM03G19710, OGLUM03G19720, OGLUM03G19730, OGLUM03G19740, OGLUM03G19750, OGLUM03G19760, OGLUM03G19800, OGLUM03G19810, OGLUM03G19820, OGLUM03G19840, OGLUM03G19850, OGLUM03G19880, OGLUM03G19890, OGLUM03G19900, OGLUM03G19950,
OGLUM03G19970, OGLUM03G20000, OGLUM03G20010, OGLUM03G20030, OGLUM03G20040, OGLUM03G20070, OGLUM03G20080, OGLUM03G20090, OGLUM03G20100, OGLUM03G20130, OGLUM03G20150, OGLUM03G20160, OGLUM03G20180, OGLUM03G20200, OGLUM03G20280, OGLUM03G20300, OGLUM03G20320, OGLUM03G20350, OGLUM03G20410, OGLUM03G20460, OGLUM03G20520, OGLUM03G20530, OGLUM03G20580, OGLUM03G20590, OGLUM03G20600,
OGLUM03G20650, OGLUM03G20660, OGLUM03G20670, OGLUM03G20680, OGLUM03G20710, OGLUM03G20730, OGLUM03G20750, OGLUM03G20790, OGLUM03G20840, OGLUM03G20850, OGLUM03G20940, OGLUM03G21000, OGLUM03G21010, OGLUM03G21020, OGLUM03G21030, OGLUM03G21100, OGLUM03G21120, OGLUM03G21140, OGLUM03G21160, OGLUM03G21180, OGLUM03G21190, OGLUM03G21220, OGLUM03G21250, OGLUM03G21270, OGLUM03G21290,
OGLUM03G21330, OGLUM03G21360, OGLUM03G21370, OGLUM03G21390, OGLUM03G21410, OGLUM03G21450, OGLUM03G21480, OGLUM03G21490, OGLUM03G21650, OGLUM03G21670, OGLUM03G21720, OGLUM03G21730, OGLUM03G21770, OGLUM03G21780, OGLUM03G21870, OGLUM03G21880, OGLUM03G21900, OGLUM03G21920, OGLUM03G21970, OGLUM03G21980, OGLUM03G22060, OGLUM03G22070, OGLUM03G22110, OGLUM03G22120, OGLUM03G22170,
OGLUM03G22180, OGLUM03G22210, OGLUM03G22310, OGLUM03G22320, OGLUM03G22330, OGLUM03G22360, OGLUM03G22430, OGLUM03G22440, OGLUM03G22450, OGLUM03G22460, OGLUM03G22490, OGLUM03G22500, OGLUM03G22510, OGLUM03G22520, OGLUM03G22530, OGLUM03G22540, OGLUM03G22570, OGLUM03G22680, OGLUM03G22690, OGLUM03G22760, OGLUM03G22980, OGLUM03G22990, OGLUM03G23030, OGLUM03G23040, OGLUM03G23080,
OGLUM03G23120, OGLUM03G23170, OGLUM03G23190, OGLUM03G23230, OGLUM03G23250, OGLUM03G23260, OGLUM03G23270, OGLUM03G23280, OGLUM03G23290, OGLUM03G23400, OGLUM03G23430, OGLUM03G23450, OGLUM03G23510, OGLUM03G23520, OGLUM03G23530, OGLUM03G23610, OGLUM03G23660, OGLUM03G23680, OGLUM03G23720, OGLUM03G23770, OGLUM03G23880, OGLUM03G23900, OGLUM03G23930, OGLUM03G23940, OGLUM03G23950,
OGLUM03G24000, OGLUM03G24010, OGLUM03G24050, OGLUM03G24100, OGLUM03G24110, OGLUM03G24140, OGLUM03G24150, OGLUM03G24200, OGLUM03G24210, OGLUM03G24270, OGLUM03G24290, OGLUM03G24370, OGLUM03G24410, OGLUM03G24430, OGLUM03G24470, OGLUM03G24480, OGLUM03G24490, OGLUM03G24520, OGLUM03G24580, OGLUM03G24600, OGLUM03G24630, OGLUM03G24680, OGLUM03G24690, OGLUM03G24700, OGLUM03G24750,
OGLUM03G24760, OGLUM03G24770, OGLUM03G24810, OGLUM03G24840, OGLUM03G24860, OGLUM03G24880, OGLUM03G24890, OGLUM03G24900, OGLUM03G24920, OGLUM03G24960, OGLUM03G24980, OGLUM03G25020, OGLUM03G25050, OGLUM03G25070, OGLUM03G25130, OGLUM03G25160, OGLUM03G25170, OGLUM03G25180, OGLUM03G25230, OGLUM03G25240, OGLUM03G25250, OGLUM03G25260, OGLUM03G25270, OGLUM03G25290, OGLUM03G25300,
OGLUM03G25310, OGLUM03G25340, OGLUM03G25350, OGLUM03G25360, OGLUM03G25380, OGLUM03G25390, OGLUM03G25410, OGLUM03G25420, OGLUM03G25450, OGLUM03G25460, OGLUM03G25480, OGLUM03G25490, OGLUM03G25500, OGLUM03G25530, OGLUM03G25540, OGLUM03G25550, OGLUM03G25570, OGLUM03G25580, OGLUM03G25590, OGLUM03G25610, OGLUM03G25620, OGLUM03G25670, OGLUM03G25680, OGLUM03G25720, OGLUM03G25730,
OGLUM03G25740, OGLUM03G25800, OGLUM03G25830, OGLUM03G25880, OGLUM03G25890, OGLUM03G25900, OGLUM03G25910, OGLUM03G25930, OGLUM03G25940, OGLUM03G25990, OGLUM03G26000, OGLUM03G26030, OGLUM03G26040, OGLUM03G26060, OGLUM03G26080, OGLUM03G26110, OGLUM03G26180, OGLUM03G26220, OGLUM03G26230, OGLUM03G26250, OGLUM03G26290, OGLUM03G26370, OGLUM03G26390, OGLUM03G26450, OGLUM03G26500,
OGLUM03G26520, OGLUM03G26570, OGLUM03G26580, OGLUM03G26600, OGLUM03G26650, OGLUM03G26680, OGLUM03G26720, OGLUM03G26780, OGLUM03G26790, OGLUM03G26800, OGLUM03G26830, OGLUM03G26850, OGLUM03G26860, OGLUM03G26880, OGLUM03G26890, OGLUM03G26920, OGLUM03G26930, OGLUM03G26940, OGLUM03G26950, OGLUM03G26980, OGLUM03G27000, OGLUM03G27020, OGLUM03G27030, OGLUM03G27060, OGLUM03G27110,
OGLUM03G27170, OGLUM03G27180, OGLUM03G27230, OGLUM03G27260, OGLUM03G27280, OGLUM03G27310, OGLUM03G27350, OGLUM03G27370, OGLUM03G27380, OGLUM03G27400, OGLUM03G27410, OGLUM03G27420, OGLUM03G27520, OGLUM03G27540, OGLUM03G27550, OGLUM03G27630, OGLUM03G27670, OGLUM03G27680, OGLUM03G27790, OGLUM03G27800, OGLUM03G27810, OGLUM03G27840, OGLUM03G27850, OGLUM03G27880, OGLUM03G27910,
OGLUM03G27920, OGLUM03G27950, OGLUM03G27960, OGLUM03G27970, OGLUM03G28030, OGLUM03G28040, OGLUM03G28060, OGLUM03G28070, OGLUM03G28090, OGLUM03G28120, OGLUM03G28160, OGLUM03G28170, OGLUM03G28180, OGLUM03G28200, OGLUM03G28210, OGLUM03G28220, OGLUM03G28250, OGLUM03G28290, OGLUM03G28300, OGLUM03G28310, OGLUM03G28330, OGLUM03G28380, OGLUM03G28400, OGLUM03G28450, OGLUM03G28470,
OGLUM03G28480, OGLUM03G28500, OGLUM03G28530, OGLUM03G28600, OGLUM03G28620, OGLUM03G28630, OGLUM03G28640, OGLUM03G28660, OGLUM03G28670, OGLUM03G28710, OGLUM03G28720, OGLUM03G28730, OGLUM03G28740, OGLUM03G28790, OGLUM03G28900, OGLUM03G28910, OGLUM03G28940, OGLUM03G28950, OGLUM03G29000, OGLUM03G29030, OGLUM03G29040, OGLUM03G29050, OGLUM03G29100, OGLUM03G29130, OGLUM03G29140,
OGLUM03G29150, OGLUM03G29160, OGLUM03G29180, OGLUM03G29190, OGLUM03G29210, OGLUM03G29220, OGLUM03G29230, OGLUM03G29250, OGLUM03G29260, OGLUM03G29270, OGLUM03G29310, OGLUM03G29320, OGLUM03G29340, OGLUM03G29370, OGLUM03G29410, OGLUM03G29430, OGLUM03G29440, OGLUM03G29450, OGLUM03G29460, OGLUM03G29490, OGLUM03G29500, OGLUM03G29550, OGLUM03G29570, OGLUM03G29580, OGLUM03G29590,
OGLUM03G29660, OGLUM03G29750, OGLUM03G29760, OGLUM03G29770, OGLUM03G29790, OGLUM03G29820, OGLUM03G29830, OGLUM03G29860, OGLUM03G29890, OGLUM03G29910, OGLUM03G29970, OGLUM03G29990, OGLUM03G30010, OGLUM03G30030, OGLUM03G30080, OGLUM03G30120, OGLUM03G30150, OGLUM03G30160, OGLUM03G30180, OGLUM03G30190, OGLUM03G30220, OGLUM03G30230, OGLUM03G30250, OGLUM03G30260, OGLUM03G30270,
OGLUM03G30280, OGLUM03G30300, OGLUM03G30310, OGLUM03G30330, OGLUM03G30370, OGLUM03G30400, OGLUM03G30430, OGLUM03G30500, OGLUM03G30560, OGLUM03G30600, OGLUM03G30610, OGLUM03G30630, OGLUM03G30680, OGLUM03G30700, OGLUM03G30720, OGLUM03G30750, OGLUM03G30760, OGLUM03G30800, OGLUM03G30890, OGLUM03G30910, OGLUM03G30940, OGLUM03G30980, OGLUM03G31000, OGLUM03G31010, OGLUM03G31030,
OGLUM03G31050, OGLUM03G31100, OGLUM03G31120, OGLUM03G31180, OGLUM03G31240, OGLUM03G31250, OGLUM03G31260, OGLUM03G31330, OGLUM03G31340, OGLUM03G31370, OGLUM03G31380, OGLUM03G31450, OGLUM03G31540, OGLUM03G31570, OGLUM03G31610, OGLUM03G31620, OGLUM03G31640, OGLUM03G31660, OGLUM03G31670, OGLUM03G31720, OGLUM03G31750, OGLUM03G31790, OGLUM03G31810, OGLUM03G31820, OGLUM03G31830,
OGLUM03G31920, OGLUM03G31940, OGLUM03G31950, OGLUM03G31980, OGLUM03G32020, OGLUM03G32040, OGLUM03G32050, OGLUM03G32060, OGLUM03G32090, OGLUM03G32120, OGLUM03G32130, OGLUM03G32160, OGLUM03G32170, OGLUM03G32250, OGLUM03G32270, OGLUM03G32280, OGLUM03G32290, OGLUM03G32310, OGLUM03G32320, OGLUM03G32340, OGLUM03G32400, OGLUM03G32420, OGLUM03G32430, OGLUM03G32440, OGLUM03G32450,
OGLUM03G32480, OGLUM03G32520, OGLUM03G32530, OGLUM03G32550, OGLUM03G32560, OGLUM03G32570, OGLUM03G32590, OGLUM03G32610, OGLUM03G32650, OGLUM03G32680, OGLUM03G32720, OGLUM03G32740, OGLUM03G32750, OGLUM03G32760, OGLUM03G32830, OGLUM03G32850, OGLUM03G32870, OGLUM03G32890, OGLUM03G32900, OGLUM03G32910, OGLUM03G32920, OGLUM03G32930, OGLUM03G32940, OGLUM03G32960, OGLUM03G32970,
OGLUM03G33020, OGLUM03G33030, OGLUM03G33050, OGLUM03G33060, OGLUM03G33080, OGLUM03G33090, OGLUM03G33110, OGLUM03G33120, OGLUM03G33160, OGLUM03G33190, OGLUM03G33200, OGLUM03G33210, OGLUM03G33220, OGLUM03G33240, OGLUM03G33310, OGLUM03G33320, OGLUM03G33330, OGLUM03G33350, OGLUM03G33370, OGLUM03G33410, OGLUM03G33430, OGLUM03G33440, OGLUM03G33450, OGLUM03G33460, OGLUM03G33480,
OGLUM03G33490, OGLUM03G33510, OGLUM03G33530, OGLUM03G33540, OGLUM03G33550, OGLUM03G33570, OGLUM03G33600, OGLUM03G33630, OGLUM03G33640, OGLUM03G33660, OGLUM03G33670, OGLUM03G33710, OGLUM03G33770, OGLUM03G33810, OGLUM03G33850, OGLUM03G33860, OGLUM03G33870, OGLUM03G33880, OGLUM03G33890, OGLUM03G33900, OGLUM03G33930, OGLUM03G33960, OGLUM03G33980, OGLUM03G34000, OGLUM03G34010,
OGLUM03G34030, OGLUM03G34040, OGLUM03G34080, OGLUM03G34190, OGLUM03G34200, OGLUM03G34220, OGLUM03G34230, OGLUM03G34290, OGLUM03G34300, OGLUM03G34330, OGLUM03G34340, OGLUM03G34370, OGLUM03G34400, OGLUM03G34410, OGLUM03G34430, OGLUM03G34460, OGLUM03G34500, OGLUM03G34510, OGLUM03G34540, OGLUM03G34560, OGLUM03G34590, OGLUM03G34610, OGLUM03G34620, OGLUM03G34640, OGLUM03G34680,
OGLUM03G34710, OGLUM03G34720, OGLUM03G34740, OGLUM03G34760, OGLUM03G34770, OGLUM03G34780, OGLUM03G34790, OGLUM03G34800, OGLUM03G34840, OGLUM03G34940, OGLUM03G35020, OGLUM03G35200, OGLUM03G35210, OGLUM03G35230, OGLUM03G35240, OGLUM03G35260, OGLUM03G35310, OGLUM03G35320, OGLUM03G35350, OGLUM03G35390, OGLUM03G35490, OGLUM03G35500, OGLUM03G35520, OGLUM03G35540, OGLUM03G35550,
OGLUM03G35560, OGLUM03G35570, OGLUM03G35590, OGLUM03G35620, OGLUM03G35670, OGLUM03G35690, OGLUM03G35700, OGLUM03G35710, OGLUM03G35720, OGLUM03G35740, OGLUM03G35750, OGLUM03G35780, OGLUM03G35800, OGLUM03G35810, OGLUM03G35820, OGLUM03G35830, OGLUM03G35850, OGLUM03G35860, OGLUM03G35870, OGLUM03G35880, OGLUM03G35960, OGLUM03G35980, OGLUM03G36030, OGLUM03G36050, OGLUM03G36090,
OGLUM03G36100, OGLUM03G36110, OGLUM03G36130, OGLUM03G36150, OGLUM03G36170, OGLUM03G36180, OGLUM03G36190, OGLUM03G36200, OGLUM03G36220, OGLUM03G36230, OGLUM03G36240, OGLUM03G36280, OGLUM03G36310, OGLUM03G36330, OGLUM03G36350, OGLUM03G36360, OGLUM03G36380, OGLUM03G36390, OGLUM03G36430, OGLUM03G36440, OGLUM03G36480, OGLUM03G36490, OGLUM03G36500, OGLUM03G36510, OGLUM03G36530,
OGLUM03G36540, OGLUM03G36550, OGLUM03G36560, OGLUM03G36580, OGLUM03G36630, OGLUM03G36650, OGLUM03G36670, OGLUM03G36690, OGLUM03G36720, OGLUM03G36750, OGLUM03G36760, OGLUM03G36770, OGLUM03G36780, OGLUM03G36820, OGLUM03G36830, OGLUM03G36860, OGLUM03G36870, OGLUM03G36900, OGLUM03G36920, OGLUM03G36940, OGLUM03G36980, OGLUM03G36990, OGLUM03G37010, OGLUM03G37020, OGLUM03G37030,
OGLUM03G37060, OGLUM03G37080, OGLUM03G37110, OGLUM03G37130, OGLUM03G37140, OGLUM03G37170, OGLUM03G37200, OGLUM03G37230, OGLUM03G37250, OGLUM03G37270, OGLUM03G37350, OGLUM03G37390, OGLUM03G37410, OGLUM03G37420, OGLUM03G37430, OGLUM03G37440, OGLUM03G37450, OGLUM03G37480, OGLUM03G37510, OGLUM03G37540, OGLUM03G37570, OGLUM03G37580, OGLUM03G37590, OGLUM03G37610, OGLUM03G37620,
OGLUM03G37630, OGLUM03G37640, OGLUM03G37660, OGLUM03G37700, OGLUM03G37710, OGLUM03G37760, OGLUM03G37790, OGLUM03G37800, OGLUM03G37870, OGLUM03G37900, OGLUM03G37920, OGLUM03G37970, OGLUM03G37990, OGLUM03G38000, OGLUM03G38010, OGLUM03G38020, OGLUM03G38030, OGLUM03G38070, OGLUM03G38110, OGLUM03G38120, OGLUM03G38130, OGLUM03G38150, OGLUM03G38160, OGLUM03G38180, OGLUM03G38200,
OGLUM03G38230, OGLUM03G38250, OGLUM03G38290, OGLUM03G38300, OGLUM03G38340, OGLUM03G38350, OGLUM03G38380, OGLUM03G38400, OGLUM03G38420, OGLUM03G38430, OGLUM03G38460, OGLUM03G38470, OGLUM03G38490, OGLUM03G38500, OGLUM03G38530, OGLUM03G38540, OGLUM03G38590, OGLUM03G38650, OGLUM03G38660, OGLUM03G38670, OGLUM03G38700, OGLUM03G38710, OGLUM03G38720, OGLUM03G38770, OGLUM03G38780,
OGLUM03G38840, OGLUM03G38860, OGLUM03G38880, OGLUM03G38900, OGLUM03G38930, OGLUM03G38990, OGLUM03G39000, OGLUM03G39090, OGLUM03G39110, OGLUM03G39120, OGLUM03G39140, OGLUM03G39150, OGLUM03G39160, OGLUM03G39170, OGLUM03G39180, OGLUM03G39190, OGLUM03G39210, OGLUM03G39230, OGLUM03G39240, OGLUM03G39330, OGLUM03G39360, OGLUM03G39420, OGLUM03G39440, OGLUM03G39470, OGLUM03G39480,
OGLUM03G39490, OGLUM03G39500, OGLUM03G39520, OGLUM03G39530, OGLUM03G39570, OGLUM03G39580, OGLUM03G39590, OGLUM03G39600, OGLUM03G39610, OGLUM03G39620, OGLUM03G39640, OGLUM03G39650, OGLUM03G39680, OGLUM03G39730, OGLUM03G39800, OGLUM03G39810, OGLUM03G39840, OGLUM03G39880, OGLUM03G39950, OGLUM03G39990, OGLUM03G40010, OGLUM03G40020, OGLUM03G40030, OGLUM03G40060, OGLUM03G40070,
OGLUM03G40090, OGLUM03G40130, OGLUM03G40140, OGLUM03G40180, OGLUM03G40210, OGLUM03G40220, OGLUM03G40240, OGLUM03G40260, OGLUM03G40300, OGLUM03G40310, OGLUM03G40420, OGLUM03G40440, OGLUM03G40470, OGLUM03G40480, OGLUM03G40490, OGLUM03G40500, OGLUM03G40510, OGLUM03G40520, OGLUM03G40540, OGLUM03G40550, OGLUM03G40610, OGLUM03G40620, OGLUM03G40650, OGLUM03G40660, OGLUM03G40700,
OGLUM03G40730, OGLUM03G40750, OGLUM03G40770, OGLUM03G40790, OGLUM03G40800, OGLUM03G40850, OGLUM03G40860, OGLUM03G40870, OGLUM03G40890, OGLUM03G40900, OGLUM03G40940, OGLUM03G40950, OGLUM03G40960, OGLUM03G40970, OGLUM03G40980, OGLUM03G40990, OGLUM03G41030, OGLUM03G41050, OGLUM03G41060, OGLUM03G41070, OGLUM03G41080, OGLUM03G41090, OGLUM03G41100, OGLUM03G41110, OGLUM03G41140,
OGLUM03G41190, OGLUM03G41200, OGLUM03G41210, OGLUM03G41220, OGLUM03G41230, OGLUM03G41240, OGLUM03G41270, OGLUM03G41280, OGLUM03G41300, OGLUM03G41350, OGLUM03G41380, OGLUM03G41390, OGLUM03G41430, OGLUM03G41450, OGLUM03G41460, OGLUM03G41470, OGLUM03G41510, OGLUM03G41520, OGLUM03G41550, OGLUM03G41560, OGLUM03G41570, OGLUM03G41590, OGLUM03G41600, OGLUM03G41610, OGLUM03G41640,
OGLUM03G41690, OGLUM03G41730, OGLUM03G41750, OGLUM03G41770, OGLUM04G00050, OGLUM04G00090, OGLUM04G00100, OGLUM04G00160, OGLUM04G00200, OGLUM04G00210, OGLUM04G00280, OGLUM04G00420, OGLUM04G00450, OGLUM04G00470, OGLUM04G00490, OGLUM04G00500, OGLUM04G00520, OGLUM04G00550, OGLUM04G00570, OGLUM04G00590, OGLUM04G00600, OGLUM04G00640, OGLUM04G00670, OGLUM04G00680, OGLUM04G00740,
OGLUM04G00750, OGLUM04G00760, OGLUM04G00770, OGLUM04G00790, OGLUM04G00800, OGLUM04G00850, OGLUM04G00860, OGLUM04G00870, OGLUM04G00890, OGLUM04G00900, OGLUM04G00930, OGLUM04G00990, OGLUM04G01180, OGLUM04G01190, OGLUM04G01240, OGLUM04G01320, OGLUM04G01370, OGLUM04G01380, OGLUM04G01480, OGLUM04G01760, OGLUM04G01830, OGLUM04G01880, OGLUM04G01890, OGLUM04G01930, OGLUM04G01970,
OGLUM04G02000, OGLUM04G02010, OGLUM04G02020, OGLUM04G02090, OGLUM04G02140, OGLUM04G02200, OGLUM04G02210, OGLUM04G02250, OGLUM04G02260, OGLUM04G02280, OGLUM04G02290, OGLUM04G02310, OGLUM04G02330, OGLUM04G02360, OGLUM04G02390, OGLUM04G02400, OGLUM04G02420, OGLUM04G02520, OGLUM04G02570, OGLUM04G02580, OGLUM04G02610, OGLUM04G02620, OGLUM04G02640, OGLUM04G02670, OGLUM04G02690,
OGLUM04G02720, OGLUM04G02780, OGLUM04G02800, OGLUM04G02850, OGLUM04G02870, OGLUM04G02930, OGLUM04G02980, OGLUM04G03000, OGLUM04G03080, OGLUM04G03110, OGLUM04G03140, OGLUM04G03230, OGLUM04G03270, OGLUM04G03350, OGLUM04G03360, OGLUM04G03600, OGLUM04G03620, OGLUM04G03640, OGLUM04G03650, OGLUM04G03680, OGLUM04G03700, OGLUM04G03710, OGLUM04G03740, OGLUM04G03800, OGLUM04G03820,
OGLUM04G03830, OGLUM04G03840, OGLUM04G03850, OGLUM04G03910, OGLUM04G03940, OGLUM04G03960, OGLUM04G03970, OGLUM04G04010, OGLUM04G04040, OGLUM04G04070, OGLUM04G04140, OGLUM04G04210, OGLUM04G04230, OGLUM04G04240, OGLUM04G04250, OGLUM04G04270, OGLUM04G04340, OGLUM04G04370, OGLUM04G04380, OGLUM04G04430, OGLUM04G04450, OGLUM04G04460, OGLUM04G04480, OGLUM04G04490, OGLUM04G04500,
OGLUM04G04510, OGLUM04G04580, OGLUM04G04600, OGLUM04G04660, OGLUM04G04670, OGLUM04G04680, OGLUM04G04700, OGLUM04G04710, OGLUM04G04750, OGLUM04G04760, OGLUM04G04770, OGLUM04G04780, OGLUM04G04820, OGLUM04G04870, OGLUM04G04880, OGLUM04G04890, OGLUM04G04910, OGLUM04G04970, OGLUM04G04980, OGLUM04G05010, OGLUM04G05040, OGLUM04G05050, OGLUM04G05080, OGLUM04G05090, OGLUM04G05120,
OGLUM04G05130, OGLUM04G05180, OGLUM04G05190, OGLUM04G05210, OGLUM04G05220, OGLUM04G05230, OGLUM04G05260, OGLUM04G05310, OGLUM04G05320, OGLUM04G05350, OGLUM04G05410, OGLUM04G05420, OGLUM04G05430, OGLUM04G05450, OGLUM04G05480, OGLUM04G05590, OGLUM04G05600, OGLUM04G05610, OGLUM04G05630, OGLUM04G05640, OGLUM04G05750, OGLUM04G05780, OGLUM04G05800, OGLUM04G05840, OGLUM04G05890,
OGLUM04G05900, OGLUM04G05920, OGLUM04G05980, OGLUM04G05990, OGLUM04G06000, OGLUM04G06030, OGLUM04G06050, OGLUM04G06060, OGLUM04G06100, OGLUM04G06130, OGLUM04G06170, OGLUM04G06210, OGLUM04G06290, OGLUM04G06320, OGLUM04G06370, OGLUM04G06380, OGLUM04G06410, OGLUM04G06420, OGLUM04G06430, OGLUM04G06480, OGLUM04G06500, OGLUM04G06510, OGLUM04G06580, OGLUM04G06610, OGLUM04G06640,
OGLUM04G06670, OGLUM04G06680, OGLUM04G06730, OGLUM04G06770, OGLUM04G06780, OGLUM04G06790, OGLUM04G06830, OGLUM04G06840, OGLUM04G06880, OGLUM04G06900, OGLUM04G06910, OGLUM04G06920, OGLUM04G07020, OGLUM04G07030, OGLUM04G07080, OGLUM04G07140, OGLUM04G07150, OGLUM04G07180, OGLUM04G07190, OGLUM04G07260, OGLUM04G07270, OGLUM04G07280, OGLUM04G07350, OGLUM04G07360, OGLUM04G07410,
OGLUM04G07450, OGLUM04G07470, OGLUM04G07480, OGLUM04G07530, OGLUM04G07540, OGLUM04G07560, OGLUM04G07610, OGLUM04G07640, OGLUM04G07690, OGLUM04G07760, OGLUM04G07770, OGLUM04G07780, OGLUM04G07800, OGLUM04G07810, OGLUM04G07830, OGLUM04G07850, OGLUM04G07930, OGLUM04G08000, OGLUM04G08040, OGLUM04G08060, OGLUM04G08070, OGLUM04G08100, OGLUM04G08140, OGLUM04G08150, OGLUM04G08210,
OGLUM04G08250, OGLUM04G08280, OGLUM04G08300, OGLUM04G08310, OGLUM04G08370, OGLUM04G08380, OGLUM04G08430, OGLUM04G08440, OGLUM04G08460, OGLUM04G08480, OGLUM04G08490, OGLUM04G08500, OGLUM04G08510, OGLUM04G08520, OGLUM04G08540, OGLUM04G08570, OGLUM04G08660, OGLUM04G08680, OGLUM04G08690, OGLUM04G08720, OGLUM04G08760, OGLUM04G08770, OGLUM04G08800, OGLUM04G08810, OGLUM04G08870,
OGLUM04G09020, OGLUM04G09060, OGLUM04G09110, OGLUM04G09120, OGLUM04G09200, OGLUM04G09220, OGLUM04G09230, OGLUM04G09240, OGLUM04G09270, OGLUM04G09310, OGLUM04G09320, OGLUM04G09330, OGLUM04G09350, OGLUM04G09380, OGLUM04G09390, OGLUM04G09420, OGLUM04G09510, OGLUM04G09520, OGLUM04G09620, OGLUM04G09630, OGLUM04G09640, OGLUM04G09680, OGLUM04G09690, OGLUM04G09710, OGLUM04G09740,
OGLUM04G09760, OGLUM04G09770, OGLUM04G09780, OGLUM04G09810, OGLUM04G09830, OGLUM04G09890, OGLUM04G09900, OGLUM04G09920, OGLUM04G09960, OGLUM04G10000, OGLUM04G10030, OGLUM04G10050, OGLUM04G10080, OGLUM04G10110, OGLUM04G10120, OGLUM04G10130, OGLUM04G10140, OGLUM04G10180, OGLUM04G10210, OGLUM04G10220, OGLUM04G10260, OGLUM04G10310, OGLUM04G10330, OGLUM04G10350, OGLUM04G10380,
OGLUM04G10390, OGLUM04G10400, OGLUM04G10440, OGLUM04G10450, OGLUM04G10480, OGLUM04G10490, OGLUM04G10510, OGLUM04G10520, OGLUM04G10540, OGLUM04G10570, OGLUM04G10590, OGLUM04G10610, OGLUM04G10700, OGLUM04G10720, OGLUM04G10740, OGLUM04G10760, OGLUM04G10820, OGLUM04G10880, OGLUM04G10900, OGLUM04G10920, OGLUM04G10930, OGLUM04G10950, OGLUM04G10970, OGLUM04G10990, OGLUM04G11080,
OGLUM04G11110, OGLUM04G11120, OGLUM04G11150, OGLUM04G11160, OGLUM04G11170, OGLUM04G11200, OGLUM04G11210, OGLUM04G11220, OGLUM04G11230, OGLUM04G11240, OGLUM04G11270, OGLUM04G11310, OGLUM04G11360, OGLUM04G11370, OGLUM04G11380, OGLUM04G11480, OGLUM04G11520, OGLUM04G11580, OGLUM04G11620, OGLUM04G11630, OGLUM04G11640, OGLUM04G11650, OGLUM04G11670, OGLUM04G11680, OGLUM04G11690,
OGLUM04G11710, OGLUM04G11740, OGLUM04G11760, OGLUM04G11800, OGLUM04G11810, OGLUM04G11820, OGLUM04G11850, OGLUM04G11870, OGLUM04G11900, OGLUM04G11910, OGLUM04G11940, OGLUM04G11980, OGLUM04G11990, OGLUM04G12010, OGLUM04G12020, OGLUM04G12030, OGLUM04G12090, OGLUM04G12150, OGLUM04G12180, OGLUM04G12200, OGLUM04G12240, OGLUM04G12260, OGLUM04G12270, OGLUM04G12290, OGLUM04G12300,
OGLUM04G12320, OGLUM04G12350, OGLUM04G12430, OGLUM04G12480, OGLUM04G12500, OGLUM04G12540, OGLUM04G12570, OGLUM04G12600, OGLUM04G12610, OGLUM04G12620, OGLUM04G12630, OGLUM04G12640, OGLUM04G12690, OGLUM04G12700, OGLUM04G12710, OGLUM04G12720, OGLUM04G12730, OGLUM04G12740, OGLUM04G12790, OGLUM04G12860, OGLUM04G12870, OGLUM04G12880, OGLUM04G12900, OGLUM04G12950, OGLUM04G12960,
OGLUM04G12970, OGLUM04G13000, OGLUM04G13020, OGLUM04G13030, OGLUM04G13050, OGLUM04G13080, OGLUM04G13100, OGLUM04G13110, OGLUM04G13120, OGLUM04G13140, OGLUM04G13160, OGLUM04G13180, OGLUM04G13190, OGLUM04G13200, OGLUM04G13230, OGLUM04G13250, OGLUM04G13260, OGLUM04G13270, OGLUM04G13280, OGLUM04G13340, OGLUM04G13350, OGLUM04G13360, OGLUM04G13370, OGLUM04G13390, OGLUM04G13430,
OGLUM04G13440, OGLUM04G13460, OGLUM04G13470, OGLUM04G13500, OGLUM04G13560, OGLUM04G13600, OGLUM04G13620, OGLUM04G13630, OGLUM04G13670, OGLUM04G13700, OGLUM04G13740, OGLUM04G13760, OGLUM04G13770, OGLUM04G13780, OGLUM04G13820, OGLUM04G13840, OGLUM04G13870, OGLUM04G13940, OGLUM04G13950, OGLUM04G13960, OGLUM04G13970, OGLUM04G14000, OGLUM04G14070, OGLUM04G14090, OGLUM04G14120,
OGLUM04G14160, OGLUM04G14180, OGLUM04G14230, OGLUM04G14300, OGLUM04G14350, OGLUM04G14380, OGLUM04G14400, OGLUM04G14410, OGLUM04G14450, OGLUM04G14470, OGLUM04G14500, OGLUM04G14520, OGLUM04G14540, OGLUM04G14550, OGLUM04G14560, OGLUM04G14600, OGLUM04G14640, OGLUM04G14680, OGLUM04G14690, OGLUM04G14720, OGLUM04G14730, OGLUM04G14750, OGLUM04G14760, OGLUM04G14770, OGLUM04G14800,
OGLUM04G14810, OGLUM04G14850, OGLUM04G14900, OGLUM04G14910, OGLUM04G14920, OGLUM04G14960, OGLUM04G14970, OGLUM04G14980, OGLUM04G15000, OGLUM04G15010, OGLUM04G15030, OGLUM04G15040, OGLUM04G15060, OGLUM04G15070, OGLUM04G15080, OGLUM04G15100, OGLUM04G15130, OGLUM04G15140, OGLUM04G15150, OGLUM04G15160, OGLUM04G15280, OGLUM04G15290, OGLUM04G15310, OGLUM04G15350, OGLUM04G15370,
OGLUM04G15410, OGLUM04G15450, OGLUM04G15500, OGLUM04G15510, OGLUM04G15520, OGLUM04G15530, OGLUM04G15550, OGLUM04G15570, OGLUM04G15580, OGLUM04G15620, OGLUM04G15670, OGLUM04G15700, OGLUM04G15710, OGLUM04G15740, OGLUM04G15800, OGLUM04G15810, OGLUM04G15870, OGLUM04G15880, OGLUM04G15890, OGLUM04G15910, OGLUM04G15920, OGLUM04G16000, OGLUM04G16010, OGLUM04G16030, OGLUM04G16060,
OGLUM04G16080, OGLUM04G16090, OGLUM04G16100, OGLUM04G16120, OGLUM04G16140, OGLUM04G16150, OGLUM04G16170, OGLUM04G16200, OGLUM04G16220, OGLUM04G16270, OGLUM04G16360, OGLUM04G16390, OGLUM04G16400, OGLUM04G16440, OGLUM04G16450, OGLUM04G16460, OGLUM04G16470, OGLUM04G16540, OGLUM04G16550, OGLUM04G16580, OGLUM04G16610, OGLUM04G16620, OGLUM04G16640, OGLUM04G16710, OGLUM04G16720,
OGLUM04G16740, OGLUM04G16750, OGLUM04G16760, OGLUM04G16780, OGLUM04G16810, OGLUM04G16820, OGLUM04G16830, OGLUM04G16850, OGLUM04G16870, OGLUM04G16880, OGLUM04G16890, OGLUM04G16950, OGLUM04G16960, OGLUM04G16970, OGLUM04G17010, OGLUM04G17020, OGLUM04G17030, OGLUM04G17060, OGLUM04G17070, OGLUM04G17080, OGLUM04G17090, OGLUM04G17130, OGLUM04G17160, OGLUM04G17220, OGLUM04G17230,
OGLUM04G17320, OGLUM04G17350, OGLUM04G17460, OGLUM04G17480, OGLUM04G17490, OGLUM04G17510, OGLUM04G17610, OGLUM04G17650, OGLUM04G17660, OGLUM04G17680, OGLUM04G17700, OGLUM04G17720, OGLUM04G17790, OGLUM04G17810, OGLUM04G17820, OGLUM04G17860, OGLUM04G17870, OGLUM04G17900, OGLUM04G17930, OGLUM04G17940, OGLUM04G17970, OGLUM04G17990, OGLUM04G18040, OGLUM04G18050, OGLUM04G18070,
OGLUM04G18120, OGLUM04G18150, OGLUM04G18170, OGLUM04G18220, OGLUM04G18230, OGLUM04G18250, OGLUM04G18270, OGLUM04G18280, OGLUM04G18300, OGLUM04G18320, OGLUM04G18350, OGLUM04G18380, OGLUM04G18390, OGLUM04G18410, OGLUM04G18420, OGLUM04G18430, OGLUM04G18450, OGLUM04G18470, OGLUM04G18480, OGLUM04G18490, OGLUM04G18500, OGLUM04G18530, OGLUM04G18560, OGLUM04G18610, OGLUM04G18620,
OGLUM04G18630, OGLUM04G18650, OGLUM04G18660, OGLUM04G18710, OGLUM04G18730, OGLUM04G18740, OGLUM04G18760, OGLUM04G18770, OGLUM04G18820, OGLUM04G18860, OGLUM04G18870, OGLUM04G18880, OGLUM04G18890, OGLUM04G19040, OGLUM04G19050, OGLUM04G19070, OGLUM04G19090, OGLUM04G19110, OGLUM04G19160, OGLUM04G19270, OGLUM04G19300, OGLUM04G19310, OGLUM04G19320, OGLUM04G19330, OGLUM04G19340
